succinate to cytochrome bo oxidase electron transfer

Organism: Pseudomonas fluorescens SBW25
Source: PFLU216595Cyc 22.5 (computationally predicted pathway/genome database)

Identifier: PWY0-1329
Pathway class: Aerobic Respiration; Electron Transfer
Evidence: computational

Reactions in order:
1. a ubiquinone + succinate [in] => an ubiquinol + fumarate [in] (EC 1.3.5.1; SUCCINATE-DEHYDROGENASE-UBIQUINONE-RXN)
   enzyme: succinate dehydrogenase flavoprotein subunit, encoded by PFLU_RS08945
   enzyme: succinate dehydrogenase, encoded by PFLU_RS20675
   enzyme: succinate dehydrogenase, cytochrome b556 subunit, encoded by sdhC (PFLU_RS08935)
   enzyme: succinate dehydrogenase iron-sulfur subunit, encoded by sdhB (PFLU_RS08950)
2. oxygen [in] + 5 H+ [in] + 2 ubiquinol => 2 H2O [in] + 2 ubiquinone + 5 H+ [out] (EC 1.10.3.10; RXN0-5268)
   enzyme: cytochrome ubiquinol oxidase subunit I, encoded by PFLU_RS26270, cyoB (PFLU_RS25215), PFLU_RS09380
   enzyme: cytochrome o ubiquinol oxidase subunit IV, encoded by cyoD (PFLU_RS25205)
   enzyme: cytochrome o ubiquinol oxidase subunit III, encoded by PFLU_RS25210
   enzyme: cytochrome ubiquinol oxidase subunit II, encoded by cyoA (PFLU_RS25220)

Genes (10): PFLU_RS08945, PFLU_RS20675, sdhC, sdhB, PFLU_RS26270, cyoD, PFLU_RS25210, cyoB, PFLU_RS09380, cyoA
